Organism: Avicennia marina
Source: MapMan bin assignment (PLAZA 5.0)

Genes assigned to this bin (3):
- MSTRG.17668
- MSTRG.12403
- MSTRG.12402

MapMan bin: Protein translocation > endoplasmic reticulum > co-translational insertion system > accessory component TPR7
Identifier: 23.3.1.6
Parent bin: Protein translocation > endoplasmic reticulum > co-translational insertion system
